# Solute transport > carrier-mediated transport > MFS superfamily > organic anion transporter (OATP)

Organism: Actinidia chinensis
Source: MapMan bin assignment (PLAZA 5.0)

Genes assigned to this bin (3):
- Actinidia00330
- Actinidia02417
- Actinidia28013

Identifier: 24.2.2.12
Parent bin: Solute transport > carrier-mediated transport > MFS superfamily
